EMBL GEMs Thermobifida fusca YX: Propanoate metabolism
Organism: Thermobifida fusca YX
3 reactions and 4 genes.
The model file names no subsystems; reactions are grouped by the subsystem or pathway that their identifiers have in BiGG, VMH, KEGG or MetaCyc, so a group may be only a fragment of its pathway.

1. Acetyl-CoA synthase (propionate), EC 6.2.1.17
   ATP + Coenzyme A + Propionate (n-C3:0) -> AMP + Propanoyl-CoA + Diphosphate  (cytosol)
   Genes: acs [WP_011293279_1] or TFU_RS13965 [WP_049755085_1]

2. Propionyl-CoA carboxylase, EC 6.4.1.3
   ATP + Bicarbonate + Propanoyl-CoA -> ADP + H+ + (S)-Methylmalonyl-CoA + Phosphate  (cytosol)
   Genes: TFU_RS06075 [WP_011291662_1]

3. (S)-Methylmalonate semialdehyde:NAD+ oxidoreductase (CoA-propanoylating), EC 1.2.1.27
   Coenzyme A + Nicotinamide adenine dinucleotide + (S)-Methylmalonate semialdehyde -> CO2 + Nicotinamide adenine dinucleotide - reduced + Propanoyl-CoA  (cytosol)
   Genes: TFU_RS03435 [WP_011291134_1]